A KEGG organism pathway
Organism: Pelosinus fermentans (Prokaryotes > Bacteria > other Bacillota > Pelosinus)
Derived from the reference map by orthology, which does not show that the pathway is active here.

Reactions:
* 2-Oxo-3-hydroxy-4-phosphobutanoate <=> O-Phospho-4-hydroxy-L-threonine. O-Phospho-4-hydroxy-L-threonine + 2-Oxoglutarate <=> 2-Oxo-3-hydroxy-4-phosphobutanoate + L-Glutamate (R05085, EC 2.6.1.52). Catalysed by phosphoserine aminotransferase: JBW_00441.
* D-Ribose 5-phosphate + D-Glyceraldehyde 3-phosphate + L-Glutamine => Pyridoxal phosphate. D-Ribose 5-phosphate + D-Glyceraldehyde 3-phosphate + L-Glutamine <=> Pyridoxal phosphate + L-Glutamate + 3 H2O + Orthophosphate (R10089, EC 4.3.3.6). Catalysed by pyridoxal 5'-phosphate synthase pdxS subunit: JBW_00033; pyridoxal 5'-phosphate synthase pdxT subunit: JBW_00034.
* O-Phospho-4-hydroxy-L-threonine => 4-Hydroxy-L-threonine. O-Phospho-4-hydroxy-L-threonine + H2O <=> 4-Hydroxy-L-threonine + Orthophosphate (R05086, EC 4.2.3.1). Catalysed by threonine synthase: JBW_01939, JBW_04001.
* Pyridoxal => Pyridoxal phosphate. ATP + Pyridoxal <=> ADP + Pyridoxal phosphate (R00174, EC 2.7.1.35). Catalysed by pyridoxine kinase: JBW_01100, JBW_04270.
* Pyridoxine => Pyridoxine phosphate. ATP + Pyridoxine <=> ADP + Pyridoxine phosphate (R01909, EC 2.7.1.35). Catalysed by pyridoxine kinase: JBW_01100, JBW_04270.
* Pyridoxamine => Pyridoxamine phosphate. ATP + Pyridoxamine <=> ADP + Pyridoxamine phosphate (R02493, EC 2.7.1.35). Catalysed by pyridoxine kinase: JBW_01100, JBW_04270.

Name of this pathway: Vitamin B6 metabolism - Pelosinus fermentans
KEGG pathway pft00750
Class: Metabolism > Metabolism of cofactors and vitamins

Modules complete in this genome:
* Pyridoxal phosphate biosynthesis, R5P + glyceraldehyde-3P + glutamine => pyridoxal-P (M00916)
